One subsystem of Corynebacterium-Pseudopelargi (paromita98/RECONSTRUCTION-OF-GENOME-SCALE-METABOLIC-MODEL), a genome-scale metabolic model of Corynebacterium pseudopelargi: 3 reactions and 1 gene.

1. NADPH:oxidized-thioredoxin oxidoreductase, EC 1.8.1.9, 1.6.4.5
   H+ + NADPH + trdox → NADP + trdrd  (cytosol)
   Genes: NZ_CP033898_1_2336469_2337356

2. L-cysteine,glutathione:NADP+ oxidoreductase (disulfide-forming), EC 1.8.1.9, 1.6.4.5
   NADPH + S-Glutathionyl-L-cysteine → NADP + GSH + L-Cysteine  (cytosol)
   Genes: NZ_CP033898_1_2336469_2337356

3. methaneselenol:NADP+ oxidoreductase, EC 1.8.1.9, 1.6.4.5
   2 H+ + 2 NADPH + Methylselenic acid → 2 H2O + 2 NADP + Methaneselenol  (cytosol)
   Genes: NZ_CP033898_1_2336469_2337356

Subsystem: thioredoxin pathway